Dafachronic acid biosynthesis in Psophia crepitans

Class: Steroid hormone biosynthesis. Proteins placed by automatic annotation (unreviewed entries).

Member: cholesterol 7-desaturase (EC 1.14.19.21). Genes: Daf36 (PSOCRE_R03778, A0A7K9XMZ1)
  cholesterol + NADPH + O2 + H(+) = 7-dehydrocholesterol + NADP(+) + 2 H2O [RHEA:45024]
  cholesterol + NADH + O2 + H(+) = 7-dehydrocholesterol + NAD(+) + 2 H2O [RHEA:51644]
